LPS lipid A biosynthesis in Nitrosomonas supralitoralis

Class: Bacterial outer membrane biogenesis. Proteins placed by automatic annotation (unreviewed entries).

Member: glucosamine-1-phosphate N-acetyltransferase (EC 2.3.1.157); UDP-N-acetylglucosamine diphosphorylase (EC 2.7.7.23). Genes: glmU (C7H79_01325, A0A2P7NYZ9)
  alpha-D-glucosamine 1-phosphate + acetyl-CoA = N-acetyl-alpha-D-glucosamine 1-phosphate + CoA + H(+) [RHEA:13725]
  N-acetyl-alpha-D-glucosamine 1-phosphate + UTP + H(+) = UDP-N-acetyl-alpha-D-glucosamine + diphosphate [RHEA:13509]
